# Oxidative phosphorylation - Actinobacillus porcitonsillarum
KEGG pathway apor00190
Organism: Actinobacillus porcitonsillarum (Prokaryotes > Bacteria > other Gammaproteobacteria > Actinobacillus)
Genes are placed on KEGG's reference pathway by orthology. The organism may not use every step.
Class: Metabolism > Energy metabolism

## Reactions
- Succinate + Quinone => Fumarate + Hydroquinone. Quinone + Succinate <=> Hydroquinone + Fumarate (R02164, EC 1.3.5.1). Catalysed by succinate dehydrogenase flavoprotein subunit: DDU33_02595; succinate dehydrogenase iron-sulfur subunit: DDU33_02600; succinate dehydrogenase subunit C: DDU33_02605; succinate dehydrogenase subunit D: DDU33_02610.

## Other genes on the map
- DDU33_00250: FAD-dependent oxidoreductase [K03885; EC 1.6.5.9]
- DDU33_06020: cytochrome bd-I ubiquinol oxidase subunit CydA [K00425; EC 7.1.1.7]
- cydB (DDU33_06025): cytochrome d ubiquinol oxidase subunit II [K00426; EC 7.1.1.7]
- atpA (DDU33_03200): F0F1 ATP synthase subunit alpha [K02111; EC 7.1.2.2, 7.2.2.1]
- atpD (DDU33_03210): F0F1 ATP synthase subunit beta [K02112; EC 7.1.2.2, 7.2.2.1]
- DDU33_03205: F0F1 ATP synthase subunit gamma [K02115]
- DDU33_03195: F0F1 ATP synthase subunit delta [K02113]
- DDU33_03215: F0F1 ATP synthase subunit epsilon [K02114]
- DDU33_03180: F0F1 ATP synthase subunit
- DDU33_03190: F0F1 ATP synthase subunit
- DDU33_03185: ATP synthase subunit

## Modules complete in this genome
- Fumarate reductase, prokaryotes (M00150)
- F-type ATPase, prokaryotes and chloroplasts (M00157)
